EMBL GEMs Marininema halotolerans DSM 45789, a genome-scale metabolic model of Marininema halotolerans DSM 45789: subsystems with one or two reactions
The model file names no subsystems; reactions are grouped by the subsystem or pathway that their identifiers have in BiGG, VMH, KEGG or MetaCyc, so a group may be only a fragment of its pathway.

Ubiquinone and other terpenoid-quinone biosynthesis
- 2-Oxoglutarate + H+ + Isochorismate → 2-Succinyl-6-hydroxy-2,4-cyclohexadiene-1-carboxylate + CO2 + Pyruvate in the cytosol. 2 succinyl 6 hydroxy 2 4 cyclohexadiene 1 carboxylate synthase (EC 2.2.1.9, 2.5.1.64, 4.1.1.71), encoded by WP_091833521.1.

Benzoate degradation
- CoA + 3-Oxoadipyl-CoA → Acetyl-CoA + Succinyl-CoA in the cytosol. 3-oxoadipyl-CoA thiolase (EC 2.3.1.174), encoded by WP_091835190.1 or WP_091839481.1.

Urea cycle and metabolism of amino groups
- 4-Aminobutanal + H2O + NADP+ → 4-Aminobutanoate + 2 H+ + NADPH in the cytosol. 4-Aminobutyraldehyde:NAD+ oxidoreductase (EC 1.2.1.3), encoded by WP_091835665.1.

Tyrosine metabolism
- H2O + NAD+ + 2-Hydroxy-5-carboxymethylmuconate-Semialdehyde → 2 H+ + NADH + 5-Carboxymethyl-2-hydroxymuconate in the cytosol. 4 carboxy 2 hydroxymuconate 6 semialdehyde dehydrogenase (EC 1.2.1.60), no gene assigned.
- 2-Hydroxyhepta-2-4-dienedioate ⇌ 2-Oxohept-3-ene-1,7-dioate in the cytosol. 2-hydroxyhepta-2,4-diene-1,7-dioate isomerase, encoded by WP_091839902.1.

Propanoate metabolism
- ATP + CoA + Propionate (n-C3:0) → AMP + Propanoyl-CoA + Diphosphate in the cytosol. Acetyl-CoA synthase (propionate) (EC 6.2.1.17), encoded by WP_091833891.1 or WP_091836250.1.
- ATP + Bicarbonate + Propanoyl-CoA → ADP + H+ + (S)-Methylmalonyl-CoA + Phosphate in the cytosol. Propionyl-CoA carboxylase (EC 6.4.1.3), encoded by WP_091835333.1 or WP_091838369.1 or (WP_091834566.1 and WP_091838369.1).

Pyruvate Met
- Acetyl phosphate + H2O → Acetate + H+ + Phosphate in the cytosol. Acylphosphatase (2) (EC 3.6.1.7), encoded by WP_091836056.1.

Nucleotides
- DAMP + DATP ⇌ 2 DADP in the cytosol. Adenylate kinase (d form), encoded by WP_091837776.1.
- ATP + H+ + Sulfate → Adenosine 5'-phosphosulfate + Diphosphate in the cytosol. Sulfate adenylyltransferase (EC 2.7.7.4), encoded by WP_091834187.1 or WP_091837080.1.

Purine metabolism (De novo)
- 5-amino-1-(5-phospho-D-ribosyl)imidazole + ATP + CO2 + H2O → 5-amino-1-(5-phospho-D-ribosyl)imidazole-4-carboxylate + ADP + 2 H+ + Phosphate in the cytosol. Phosphoribosylaminoimidazole carboxylase  ATP dependent, encoded by WP_091837120.1 and WP_091837121.1.

Stickland Reaction
- 2-Oxoglutarate + D-Alanine ⇌ D-Glutamate + Pyruvate in the cytosol. D-alanine transaminase (EC 2.6.1.21), encoded by WP_091836164.1.

Glycerolipid metabolism
- D-Glyceraldehyde + H+ + NADPH → Glycerol + NADP+ in the cytosol. Alcohol dehydrogenase  glycerol  NADP (EC 1.1.1.72), encoded by WP_091838952.1.
- D-Glyceraldehyde + H2O + NAD+ → (R)-Glycerate + 2 H+ + NADH in the cytosol. D-Glyceraldehyde dehydrogenase (EC 1.2.1.3), encoded by WP_091835665.1 or WP_091836409.1.

Tryptophan metabolism
- H2O + NAD+ + Indole 3 acetaldehyde → 2 H+ + NADH + Indole 3 acetate in the cytosol. Aldehyde dehydrogenase (indole-3-acetaldehyde, NAD) (EC 1.2.1.3), encoded by WP_091836409.1.

Alternate Carbon and Nitrogen source, Amines and Polyamines Metabolism
- Betaine aldehyde + H2O + NADP+ → Glycine betaine + 2 H+ + NADPH in the cytosol. Betaine-aldehyde dehydrogenase (EC 1.2.1.8), encoded by WP_091836159.1.
- H2O + Choline sulfate → Choline + H+ + Sulfate in the cytosol. CHOLINE-SULFATASE-RXN (EC 3.1.6.6), encoded by WP_091833148.1.

Other Amino Acid Metabolism
- Choline + NAD+ → Betaine aldehyde + H+ + NADH in the cytosol. Choline dehydrogenase (EC 1.1.1.1), encoded by WP_091833617.1 or WP_091836103.1.
- D-Alanine + H2O + O2 → Hydrogen peroxide + Ammonium + Pyruvate in the cytosol. D amino acid oxidase (EC 1.4.3.3), encoded by WP_091837590.1.

Other function
- Choline + FAD → Betaine aldehyde + FADH2 in the cytosol. Choline dehydrogenase  FAD dependent (EC 1.1.99.1), encoded by WP_091835558.1.

UTP/CTP de novo Synthesis
- (S)-Dihydroorotate + Menaquinone 6 ⇌ Orotate + Menaquinol 6 in the cytosol. DHORD3 (EC 1.3.3.1), encoded by WP_091833418.1.

Riboflavin metabolism
- GTP + 3 H2O → Formate + 2 H+ + Diphosphate + 2 5 Diamino 6 hydroxy 4 5 phosphoribosylamino pyrimidine in the cytosol. GTP cyclohydrolase II, encoded by WP_091838317.1.
- H+ + H2O + 2 5 Diamino 6 hydroxy 4 5 phosphoribosylamino pyrimidine → 5-Amino-6-(5'-phosphoribosylamino)uracil + Ammonium in the cytosol. Diaminohydroxyphosphoribosylaminopyrimidine deaminase, encoded by WP_091838499.1.

Fatty acid synthesis
- 3 H+ + Malonyl-[acyl-carrier protein] + 2 NADPH + Octadecanoyl-ACP (n-C18:0ACP) → Acyl carrier protein + CO2 + H2O + 2 NADP+ + Eicosanoyl-ACP (n-C20:0) in the cytosol. Fatty acid biosynthesis (n-C20:0), no gene assigned.

Fructose and mannose metabolism
- D-Fructose 1-phosphate ⇌ Dihydroxyacetone phosphate + D-Glyceraldehyde in the cytosol. D Fructose 1 phosphate D glyceraldehyde 3 phosphate lyase (EC 4.1.2.13), encoded by WP_091832908.1.
- GTP + H+ + D-Mannose 1-phosphate → GDP-D-mannose + Diphosphate in the cytosol. Mannose 1 phosphate guanylyltransferase (EC 2.7.7.13), encoded by WP_091838614.1.

Methane metabolism
- Formate + NAD+ → CO2 + NADH in the cytosol. Formate dehydrogenase (EC 1.2.1.2), encoded by WP_091834696.1 and WP_091838139.1.

Energy Metabolism
- 2 Fe3+ [extracellular space] + Ubiquinol [cytosol] → 2 Fe2+ [extracellular space] + 2 H+ [extracellular space] + Ubiquinone [cytosol]. Quinon:iron(III) oxidoreductase, no gene assigned.
- FADH2 + Ubiquinone → FAD + Ubiquinol in the cytosol. Succinate dehydrogenase cytochrome b, encoded by WP_091838019.1.

Photosynthesis
- H+ + NADP+ + 2 Reduced ferredoxin ⇌ NADPH + 2 Oxidized ferredoxin in the cytosol. Ferredoxin---NADP+ reductase (EC 1.18.1.2), no gene assigned.
- H+ + NADPH + 0.5 O2 → H2O + NADP+ in the cytosol. Mehler reaction (EC 1.6.3.2), encoded by WP_091836463.1.

Respiratory chain
- NADP+ + Reduced ferredoxin ⇌ H+ + NADPH + Oxidized ferredoxin in the cytosol. FRDO (EC 1.18.1.2), no gene assigned.

One carbon pool by folate
- 5,6,7,8-Tetrahydrofolate + S Aminomethyldihydrolipoylprotein → 5,10-Methylenetetrahydrofolate + Ammonium + Dihydrolipolprotein in the cytosol. Glycine cleavage complex (EC 2.1.2.10), encoded by WP_091835579.1.

Galactose metabolism
- H2O + Tryptophanyl-beta-D-glucuronide → D-Glucuronate + H+ + L-Tryptophan in the cytosol. Beta-glucuronidase (tryptophanyl), no gene assigned.
- L-Tryptophan + UDP-D-glucuronate ⇌ UDP + Tryptophanyl-beta-D-glucuronide in the cytosol. Glucuronosyltransferase (tryptophanyl), no gene assigned.

Calvin cycle/Pentose phosphate pathway
- (R)-S-Lactoylglutathione ⇌ Reduced glutathione + Methylglyoxal in the cytosol. Glyoxalase I; Ni-dependent (EC 4.4.1.5), no gene assigned.

Glutathione metabolism
- 2 Reduced glutathione + Hydrogen peroxide → Oxidized glutathione + 2 H2O in the cytosol. Glutathione peridoxase (EC 1.11.1.9), encoded by WP_091834251.1 or WP_091838828.1.

Terpenoid backbone biosynthesis
- Hydroxymethylglutaryl CoA → Acetoacetate + Acetyl-CoA in the cytosol. Hydroxymethylglutaryl-CoA lyase (EC 4.1.3.4), encoded by WP_091834568.1.

Glycine, serine, alanine, and threonine metabolism
- L-Homoserine + NAD+ ⇌ L-Aspartate 4-semialdehyde + H+ + NADH in the cytosol. HSDx (EC 1.1.1.3), encoded by WP_091834209.1.

Citrate cycle (TCA cycle)
- Isocitrate + NAD+ ⇌ 2-Oxoglutarate + CO2 + NADH in the cytosol. Isocitrate dehydrogenase (NAD) (EC 1.1.1.41), encoded by WP_091834459.1.

1 2 Propanediol Catabolism
- CoA + NAD+ + Propanal ⇌ H+ + NADH + Propanoyl-CoA in the cytosol. Methylmalonate-semialdehyde dehydrogenase (propanol) (EC 1.2.1.87), no gene assigned.

Wood Ljungadhl Pathway
- H+ + 5,10-Methylenetetrahydrofolate + 2 NADH + Ferredoxin (oxidized form 4:2) ⇌ 5-Methyltetrahydrofolate + 2 NAD+ + Ferredoxin (reduced form 4:2) in the cytosol. 5,10-methylenetetrahydrofolate reductase (Ferredoxin) Electron bifurcating, no gene assigned.

Nicotinate and nicotinamide metabolism
- H+ + Nicotinate + 5-Phospho-alpha-D-ribose 1-diphosphate → Nicotinate D-ribonucleotide + Diphosphate in the cytosol. NAPRTase (EC 2.4.2.11), encoded by WP_091836706.1.

Biomass and maintenance functions
- ATP + H2O → ADP + H+ + Phosphate in the cytosol. Nucleoside-triphosphatase (ATP) (EC 3.6.4.9), encoded by WP_091832527.1 or WP_091834782.1 or WP_091837676.1 or WP_091837928.1.
- ATP + H2O → ADP + H+ + Phosphate in the cytosol. ATP maintenance requirement (EC 3.6.1.15, 3.6.1.3, 3.6.1.5), spontaneous (no gene).

Nitrite metabolism
- Nitrate + Reduced thioredoxin → H2O + Nitrite + Oxidized thioredoxin in the cytosol. NTRARz, encoded by WP_091837307.1.

Photorespiration/Glyoxylate Degredation
- H+ + Oxalate → CO2 + Formate in the cytosol. Oxalate decarboxylase (EC 4.1.1.2), no gene assigned.

Gluconeogenesis
- H+ + Pyruvate + Lipoamide → CO2 + S-Acetyldihydrolipoamide in the cytosol. Pyruvate dehydrogenase (lipoamide) (EC 1.2.4.1), no gene assigned.
- CoA + S-Acetyldihydrolipoamide ⇌ Acetyl-CoA + Dihydrolipoamide in the cytosol. Pyruvate dehydrogenase (dihydrolipoamide) reversible (EC 2.3.1.12), no gene assigned.

Raffinose Metabolism
- H2O + Raffinose → D-Fructose + Melibiose in the cytosol. Raffinose hydrolyzing enzyme (EC 3.2.1.26), encoded by WP_091836349.1.

Glycogen and sucrose metabolism
- D-Fructose 6-phosphate + UDPglucose → H+ + Sucrose 6-phosphate + UDP in the cytosol. Sucrose phosphate synthase (EC 2.4.1.14), encoded by WP_091832723.1.
- H2O + Sucrose 6-phosphate → Phosphate + Sucrose in the cytosol. Sucrose-phosphate phosphatase (EC 3.1.3.24), no gene assigned.

Alanine, aspartate and glutamate metabolism
- Pyruvate + L-Serine ⇌ L-Alanine + Hydroxypyruvate in the cytosol. Serine-pyruvate aminotransferase (EC 2.6.1.51), encoded by WP_091838289.1.

Oxidoreduction of electron transfer metabolites
- H+ + NADPH + Succinyl-CoA ⇌ CoA + NADP+ + Succinic semialdehyde in the cytosol. Succinyl-coA reductase (NADPH) (EC 1.2.1.76), encoded by WP_091838242.1.

Lipopolysaccharide biosynthesis
- DTDP-L-rhamnose + NADP+ ⇌ DTDP-4-dehydro-6-deoxy-L-mannose + H+ + NADPH in the cytosol. DTDP-4-dehydrorhamnose reductase (EC 1.1.1.133), encoded by WP_091836005.1.

Cofactor and Prosthetic Group Metabolism
- Hydrogen peroxide + Reduced thioredoxin → 2 H2O + Oxidized thioredoxin in the cytosol. Hydrogen peroxide reductase (thioredoxin) (EC 1.11.1.16), encoded by (WP_091832179.1 and WP_091839314.1) or (WP_091832499.1 and WP_091837307.1) or (WP_091837032.1 and WP_091839314.1).

Aminosugar metabolism
- H2O + UDP-N-acetyl-D-glucosamine → N-Acetyl-D-mannosamine + H+ + UDP in the cytosol. UDP-N-acetyl-D-glucosamine 2-epimerase (Hydrolysis) (EC 5.1.3.7), encoded by WP_091832744.1 or WP_091836591.1.